Clusters of the STRING functional association network
Organism: Triticum urartu

Mostly uncharacterized, incl. rDNA protrusion, and R3H domain-containing protein 4: TRIUR3_23306, TRIUR3_08504, TRIUR3_29581, TRIUR3_23085, TRIUR3_23879, TRIUR3_23315, TRIUR3_34038, TRIUR3_04688, TRIUR3_15489, TRIUR3_32737, TRIUR3_15117, TRIUR3_28228, TRIUR3_08274, TRIUR3_11706, TRIUR3_20845, TRIUR3_03820, TRIUR3_32336, TRIUR3_03782, TRIUR3_04137, TRIUR3_31824, TRIUR3_03819, TRIUR3_20509, TRIUR3_17845, TRIUR3_31627, TRIUR3_34604, TRIUR3_07129, T1LYM2_TRIUA, T1MEX1_TRIUA, T1MF92_TRIUA
Mixed, incl. R3H domain-containing protein 4, and Plant specific mitochondrial import receptor subunit TOM20: TRIUR3_08504, TRIUR3_29581, TRIUR3_23315, TRIUR3_34038, TRIUR3_15489, TRIUR3_15117, TRIUR3_08274, TRIUR3_32336, TRIUR3_03782, TRIUR3_04137, TRIUR3_17845, TRIUR3_34604, TRIUR3_07129, T1LYM2_TRIUA, T1MF92_TRIUA
Mixed, incl. PAN domain, and S-receptor-like serine/threonine-protein kinase: TRIUR3_07599, TRIUR3_13548, TRIUR3_30922, TRIUR3_07588, TRIUR3_03295, T1NWE8_TRIUA
Mixed, incl. R3H domain-containing protein 4, and Mitochondrial fission protein ELM1-like: TRIUR3_08504, TRIUR3_29581, TRIUR3_23315, TRIUR3_34038, TRIUR3_15489, TRIUR3_15117, TRIUR3_17845, TRIUR3_34604, T1LYM2_TRIUA, T1MF92_TRIUA
Mixed, incl. Mitochondrial fission protein ELM1-like, and Plant specific mitochondrial import receptor subunit TOM20: TRIUR3_15489, TRIUR3_15117, TRIUR3_17845, TRIUR3_34604, T1MF92_TRIUA
Mixed, incl. rDNA protrusion, and Microtubule end: TRIUR3_23306, TRIUR3_23085, TRIUR3_04688, TRIUR3_32737, TRIUR3_11706, TRIUR3_20845, TRIUR3_03820, TRIUR3_31824, TRIUR3_03819, TRIUR3_31627, T1MEX1_TRIUA
Mixed, incl. rDNA protrusion, and Microtubule end: TRIUR3_23085, TRIUR3_20845, TRIUR3_03820, TRIUR3_31824, TRIUR3_03819
Mixed, incl. Nucleotide-sugar transporter, and Chloroplast RNA processing: TRIUR3_28170, TRIUR3_24382, TRIUR3_30229, TRIUR3_11622, TRIUR3_07123, TRIUR3_34296, TRIUR3_31899, TRIUR3_23782, TRIUR3_24059, TRIUR3_19349, TRIUR3_22516, TRIUR3_21978, TRIUR3_03926, TRIUR3_34081, TRIUR3_21477, TRIUR3_30172, TRIUR3_15755, T1LDI9_TRIUA, T1LS96_TRIUA, T1MCB3_TRIUA, T1NN61_TRIUA, T1NPK8_TRIUA
Mixed, incl. Nucleotide-sugar transporter, and Pyridoxamine 5-phosphate oxidase: TRIUR3_28170, TRIUR3_24382, TRIUR3_30229, TRIUR3_11622, TRIUR3_34296, TRIUR3_31899, TRIUR3_23782, TRIUR3_24059, TRIUR3_19349, TRIUR3_21978, TRIUR3_21477, TRIUR3_30172, TRIUR3_15755, T1MCB3_TRIUA, T1NN61_TRIUA, T1NPK8_TRIUA
Mixed, incl. Nucleotide-sugar transporter, and Pyridoxamine 5-phosphate oxidase: TRIUR3_28170, TRIUR3_24382, TRIUR3_11622, TRIUR3_31899, TRIUR3_23782, TRIUR3_19349, TRIUR3_21477, TRIUR3_30172, TRIUR3_15755, T1MCB3_TRIUA
Mixed, incl. Pyridoxamine 5-phosphate oxidase, and Nucleotide-sugar transporter: TRIUR3_28170, TRIUR3_24382, TRIUR3_31899, TRIUR3_21477, TRIUR3_15755
Mixed, incl. Chloroplast mRNA processing, and Zinc finger, CCHC-type superfamily: TRIUR3_30229, TRIUR3_34296, TRIUR3_24059, TRIUR3_21978, T1NPK8_TRIUA
Mixed, incl. CemA family, and TLC ATP/ADP transporter: TRIUR3_07123, TRIUR3_22516, TRIUR3_34081, T1LDI9_TRIUA, T1LS96_TRIUA
Mixed, incl. Peptidyl-lysine monomethylation, and Plastid transcription: TRIUR3_17954, TRIUR3_14919, TRIUR3_28652, TRIUR3_23167, TRIUR3_11458, TRIUR3_07376, TRIUR3_26967, TRIUR3_05313, TRIUR3_23672, TRIUR3_17186, TRIUR3_01970, TRIUR3_32611, TRIUR3_03471, TRIUR3_00978, TRIUR3_16437, TRIUR3_05917, TRIUR3_18683, TRIUR3_26072, TRIUR3_12182, TRIUR3_11136, TRIUR3_23107, TRIUR3_22445, TRIUR3_22444, T1M3V6_TRIUA, T1N8F4_TRIUA, T1NLC3_TRIUA
Peptidyl-lysine monomethylation, and Propionyl-CoA catabolism: TRIUR3_23167, TRIUR3_07376, TRIUR3_26967, TRIUR3_23672, TRIUR3_17186, TRIUR3_32611, TRIUR3_03471, TRIUR3_00978, TRIUR3_16437, TRIUR3_05917, TRIUR3_18683, TRIUR3_12182, TRIUR3_22445, TRIUR3_22444
MINDY deubiquitinase, and Peptidyl-lysine monomethylation: TRIUR3_23672, TRIUR3_32611, TRIUR3_16437, TRIUR3_22445, TRIUR3_22444
Mixed, incl. Protein of unknown function, DUF573, and Proline-rich receptor-like protein kinase PERK1-13-like: TRIUR3_27053, TRIUR3_34622, TRIUR3_32276, TRIUR3_08740, T1L765_TRIUA, T1LTD9_TRIUA
3-5 exonuclease, and Peptidyl-lysine monomethylation: TRIUR3_23167, TRIUR3_07376, TRIUR3_17186, TRIUR3_03471, TRIUR3_18683, TRIUR3_12182
Plastid-encoded plastid RNA polymerase complex, and Thioredoxin-like: TRIUR3_17954, TRIUR3_14919, TRIUR3_28652, TRIUR3_11458, TRIUR3_05313, TRIUR3_01970, TRIUR3_26072, TRIUR3_11136, T1M3V6_TRIUA, T1NLC3_TRIUA
Plastid-encoded plastid RNA polymerase complex, and Chloroplast nucleoid: TRIUR3_17954, TRIUR3_14919, TRIUR3_11136, T1M3V6_TRIUA, T1NLC3_TRIUA
Signaling by Retinoic Acid, and Tricarboxylic acid cycle enzyme complex: TRIUR3_27772, TRIUR3_28293, TRIUR3_04024, TRIUR3_08760, TRIUR3_30087, TRIUR3_12693, TRIUR3_08653, TRIUR3_25347, TRIUR3_34139, TRIUR3_19791, TRIUR3_28449, TRIUR3_01629, TRIUR3_13101, TRIUR3_04433, TRIUR3_05417, TRIUR3_15596, TRIUR3_11972, TRIUR3_02538, TRIUR3_05633, TRIUR3_11195, TRIUR3_12601, TRIUR3_20259, TRIUR3_22686, TRIUR3_11383, TRIUR3_12358, TRIUR3_12712, TRIUR3_30258, T1LZH7_TRIUA, T1N2M4_TRIUA, T1N9W3_TRIUA, T1NBP4_TRIUA, T1NVL1_TRIUA
Signaling by Retinoic Acid, and Dihydrolipoyl dehydrogenase complex: TRIUR3_27772, TRIUR3_04024, TRIUR3_08653, TRIUR3_25347, TRIUR3_34139, TRIUR3_28449, TRIUR3_01629, TRIUR3_13101, TRIUR3_04433, TRIUR3_05633, TRIUR3_11195, TRIUR3_12601, TRIUR3_20259, TRIUR3_22686, TRIUR3_11383, TRIUR3_12358, TRIUR3_12712, TRIUR3_30258, T1LZH7_TRIUA
acetyl-CoA biosynthetic process from pyruvate, and Oxoglutarate dehydrogenase complex: TRIUR3_27772, TRIUR3_04024, TRIUR3_08653, TRIUR3_25347, TRIUR3_34139, TRIUR3_28449, TRIUR3_01629, TRIUR3_04433, TRIUR3_05633, TRIUR3_12601, TRIUR3_20259, TRIUR3_11383, TRIUR3_12358, T1LZH7_TRIUA
acetyl-CoA biosynthetic process from pyruvate: TRIUR3_27772, TRIUR3_08653, TRIUR3_34139, TRIUR3_01629, TRIUR3_05633, TRIUR3_20259, TRIUR3_11383
Mixed, incl. CoA-ligase, and Glutathione reductase/thioredoxin reductase-like: TRIUR3_28293, TRIUR3_08760, TRIUR3_30087, TRIUR3_12693, TRIUR3_19791, TRIUR3_05417, TRIUR3_15596, TRIUR3_11972, TRIUR3_02538, T1N2M4_TRIUA, T1N9W3_TRIUA, T1NBP4_TRIUA, T1NVL1_TRIUA
Glutathione reductase/thioredoxin reductase-like, and 2-oxoglutarate dehydrogenase E1 component: TRIUR3_08760, TRIUR3_12693, TRIUR3_05417, TRIUR3_15596, T1N2M4_TRIUA
Mostly uncharacterized, incl. Tyrosine-protein kinase, catalytic domain, and Serralysin-like metalloprotease, C-terminal: TRIUR3_33803, TRIUR3_08133, TRIUR3_18238, TRIUR3_20907, TRIUR3_11599, TRIUR3_31330, TRIUR3_01650, TRIUR3_24730, TRIUR3_17071, TRIUR3_30201, T1LF77_TRIUA, T1LGI6_TRIUA, T1M706_TRIUA, T1MKW4_TRIUA, T1MQ92_TRIUA, T1MXY2_TRIUA, T1NT96_TRIUA
Mixed, incl. Serralysin-like metalloprotease, C-terminal, and Von Willebrand factor, type A: TRIUR3_33803, TRIUR3_31330, TRIUR3_01650, TRIUR3_17071, TRIUR3_30201, T1M706_TRIUA, T1MKW4_TRIUA, T1MXY2_TRIUA
Tricarboxylic acid cycle: TRIUR3_28755, TRIUR3_17927, TRIUR3_04030, TRIUR3_18022, TRIUR3_22895, TRIUR3_18841, TRIUR3_16592, TRIUR3_29680, TRIUR3_34462, TRIUR3_29296, TRIUR3_10706, TRIUR3_23068, TRIUR3_18486, TRIUR3_11055, TRIUR3_19565, TRIUR3_15745, TRIUR3_22205, TRIUR3_34323, TRIUR3_24312, TRIUR3_35009, TRIUR3_15107, TRIUR3_21621, TRIUR3_31522, TRIUR3_25844, TRIUR3_16974, TRIUR3_21374, TRIUR3_14587, T1MWU4_TRIUA, T1N716_TRIUA, T1N904_TRIUA, T1NAD0_TRIUA, T1NCD5_TRIUA, T1NCM1_TRIUA, T1NH11_TRIUA, T1NJL5_TRIUA
Malate metabolic process, and Fumarate reductase/succinate dehydrogenase flavoprotein-like, C-terminal: TRIUR3_22895, TRIUR3_18841, TRIUR3_16592, TRIUR3_29680, TRIUR3_29296, TRIUR3_23068, TRIUR3_11055, TRIUR3_24312, TRIUR3_35009, TRIUR3_15107, TRIUR3_21621, TRIUR3_31522, TRIUR3_25844, TRIUR3_21374, T1MWU4_TRIUA, T1N716_TRIUA, T1N904_TRIUA, T1NAD0_TRIUA, T1NCD5_TRIUA, T1NCM1_TRIUA, T1NH11_TRIUA, T1NJL5_TRIUA
Malate dehydrogenase activity, and Citrate synthase superfamily: TRIUR3_18841, TRIUR3_16592, TRIUR3_29296, TRIUR3_23068, TRIUR3_24312, TRIUR3_21621, TRIUR3_31522, TRIUR3_25844, TRIUR3_21374, T1N716_TRIUA, T1NAD0_TRIUA, T1NCM1_TRIUA, T1NH11_TRIUA, T1NJL5_TRIUA
Citrate synthase superfamily, and ATP-citrate synthase, citrate-binding domain: TRIUR3_18841, TRIUR3_29296, TRIUR3_21621, TRIUR3_31522, TRIUR3_21374
Malate dehydrogenase activity: TRIUR3_16592, TRIUR3_23068, TRIUR3_25844, T1NAD0_TRIUA, T1NCM1_TRIUA, T1NH11_TRIUA
Isocitrate metabolic process, and succinate-CoA ligase activity: TRIUR3_28755, TRIUR3_17927, TRIUR3_04030, TRIUR3_18022, TRIUR3_34462, TRIUR3_10706, TRIUR3_18486, TRIUR3_19565, TRIUR3_15745, TRIUR3_22205, TRIUR3_34323, TRIUR3_16974, TRIUR3_14587
Isocitrate metabolic process, and Citrate synthase activity: TRIUR3_17927, TRIUR3_04030, TRIUR3_18022, TRIUR3_18486, TRIUR3_15745
Valine, leucine and isoleucine biosynthesis, and 4-amino-4-deoxychorismate lyase activity: TRIUR3_12490, TRIUR3_34883, TRIUR3_29182, TRIUR3_16060, TRIUR3_25722, TRIUR3_16839, TRIUR3_18091, TRIUR3_20552, TRIUR3_16486, TRIUR3_31033, TRIUR3_22832, TRIUR3_30333, TRIUR3_31092, TRIUR3_11895, TRIUR3_33648, TRIUR3_18057, TRIUR3_12582, TRIUR3_06965, T1MGS0_TRIUA, T1NPT2_TRIUA, T1NRV4_TRIUA
Valine, leucine and isoleucine biosynthesis: TRIUR3_16060, TRIUR3_25722, TRIUR3_16839, TRIUR3_18091, TRIUR3_20552, TRIUR3_16486, TRIUR3_31033, TRIUR3_22832, TRIUR3_30333, TRIUR3_31092, TRIUR3_33648, TRIUR3_18057, TRIUR3_12582, TRIUR3_06965, T1MGS0_TRIUA, T1NPT2_TRIUA
Valine, leucine and isoleucine biosynthesis: TRIUR3_16060, TRIUR3_25722, TRIUR3_16839, TRIUR3_18091, TRIUR3_20552, TRIUR3_16486, TRIUR3_22832, TRIUR3_30333, TRIUR3_18057, TRIUR3_12582, TRIUR3_06965
L-valine transaminase activity, and 2-isopropylmalate synthase activity: TRIUR3_16060, TRIUR3_16486, TRIUR3_30333, TRIUR3_18057, TRIUR3_12582
Acetolactate synthase activity, and HMG-CoA lyase: TRIUR3_25722, TRIUR3_16839, TRIUR3_18091, TRIUR3_20552, TRIUR3_22832
